Protein biosynthesis > mRNA quality control > Exon Junction complex (EJC) > peripheral components > component ACINUS
Erigeron canadensis, MapMan bin assignment (PLAZA 5.0)

Identifier: 17.3.1.2.4
Parent bin: Protein biosynthesis > mRNA quality control > Exon Junction complex (EJC) > peripheral components

Genes assigned to this bin (3):
- ECA238G4732
- ECA238G0951
- ECA232G4146
